Coenzyme metabolism > chlorophyll metabolism > chlorophyll catabolism > PAO-phyllobilin pathway > red chlorophyll catabolite reductase (RCCR)
Brassica oleracea, MapMan bin assignment (PLAZA 5.0)

Identifier: 7.13.2.5.4
Parent bin: Coenzyme metabolism > chlorophyll metabolism > chlorophyll catabolism > PAO-phyllobilin pathway

Genes assigned to this bin (1):
- BolC1t00195H
